# Glutathione metabolism - Amyelois transitella (navel orangeworm)
KEGG pathway atra00480
Organism: Amyelois transitella (navel orangeworm) (Eukaryotes > Animals > Insects > Lepidoptera)
Derived from the reference map by orthology, which does not show that the pathway is active here.
Only part of this genome's gene assignments is listed here.
Class: Metabolism > Metabolism of other amino acids

Glutathione biosynthesis, glutamate => glutathione (module M00118, complete in this genome)
1. L-Glutamate => gamma-L-Glutamyl-L-cysteine. ATP + L-Glutamate + L-Cysteine <=> ADP + Orthophosphate + gamma-L-Glutamyl-L-cysteine (R00894, EC 6.3.2.2). Catalysed by glutamate---cysteine ligase catalytic subunit: Gclc (106136969); glutamate---cysteine ligase regulatory subunit: Gclm (106135960).
2. gamma-L-Glutamyl-L-cysteine => Glutathione. ATP + gamma-L-Glutamyl-L-cysteine + Glycine <=> ADP + Orthophosphate + Glutathione (R00497, EC 6.3.2.3). Catalysed by glutathione synthase: 106135837.

Further reactions
* 5-Oxoproline => L-Glutamate. ATP + 5-Oxoproline + 2 H2O <=> ADP + Orthophosphate + L-Glutamate (R00251, EC 3.5.2.9). Catalysed by 5-oxoprolinase (ATP-hydrolysing): 106135955.
* Glutathione => Cys-Gly + L-Glutamate. Glutathione + H2O <=> Cys-Gly + L-Glutamate (R00494, EC 3.4.19.13). Catalysed by gamma-glutamyltranspeptidase / glutathione hydrolase: 106137738.
* Cys-Gly => Glycine + L-Cysteine. Cys-Gly + H2O <=> L-Cysteine + Glycine (R00899, EC 3.4.11.1). Catalysed by cytosol aminopeptidase: S-Lap (106134040).
* Glutathione + L-Amino acid => (5-L-Glutamyl)-L-amino acid + Cys-Gly. Glutathione + L-Amino acid <=> Cys-Gly + (5-L-Glutamyl)-L-amino acid (R01262, EC 2.3.2.2). Catalysed by gamma-glutamyltranspeptidase / glutathione hydrolase: 106137738.
* Glutathione => Glutathione disulfide. Insulin + 2 Glutathione <=> Reduced insulin + Glutathione disulfide (R02824, EC 1.8.4.2). Catalysed by protein-disulfide reductase (glutathione): 106131573.
* R-S-Glutathione => R-S-Cysteinylglycine + L-Glutamate. R-S-Glutathione + H2O <=> R-S-Cysteinylglycine + L-Glutamate (R03916, EC 2.3.2.2). Catalysed by gamma-glutamyltranspeptidase / glutathione hydrolase: 106137738.
* R-S-Cysteinylglycine => S-Substituted L-cysteine + Glycine. R-S-Cysteinylglycine + H2O <=> S-Substituted L-cysteine + Glycine (R04951, EC 3.4.11.1). Catalysed by cytosol aminopeptidase: S-Lap.
* Glutathione => Glutathione disulfide. Protein dithiol + Glutathione disulfide <=> Protein disulfide + 2 Glutathione (R03915, EC 1.8.4.2). Catalysed by protein-disulfide reductase (glutathione): 106131573.
* Glutathione => Glutathione disulfide. 2 Glutathione + ROOH <=> Glutathione disulfide + H2O + ROH (R12578, EC 1.11.1.27). Catalysed by peroxiredoxin 6: Prx6a (106130520).
* Spermidine => Spermine. S-Adenosylmethioninamine + Spermidine <=> 5'-Methylthioadenosine + Spermine (R02869, EC 2.5.1.22). Catalysed by spermine synthase: Sms (106143575).
* Tryparedoxin => Tryparedoxin disulfide. 2'-Deoxyribonucleoside diphosphate + Tryparedoxin disulfide + H2O <=> Ribonucleoside diphosphate + Tryparedoxin (R08363, EC 1.17.4.1). Catalysed by ribonucleoside-diphosphate reductase subunit M1: RnrL (106132441); ribonucleoside-diphosphate reductase subunit M2: RnrS (106136074).
* Trypanothione => Trypanothione disulfide. 2'-Deoxyribonucleoside diphosphate + Trypanothione disulfide + H2O <=> Ribonucleoside diphosphate + Trypanothione (R08364, EC 1.17.4.1). Catalysed by ribonucleoside-diphosphate reductase subunit M1: RnrL; ribonucleoside-diphosphate reductase subunit M2: RnrS.
* NADP+ => NADPH. 6-Phospho-D-gluconate + NADP+ <=> D-Ribulose 5-phosphate + CO2 + NADPH + H+ (R01528, EC 1.1.1.44). Catalysed by 6-phosphogluconate dehydrogenase: Pgd (106130553).
* NADP+ => NADPH. beta-D-Glucose 6-phosphate + NADP+ <=> D-Glucono-1,5-lactone 6-phosphate + NADPH + H+ (R02736, EC 1.1.1.363, 1.1.1.49). Catalysed by glucose-6-phosphate 1-dehydrogenase: Zw (106143082).
* L-Ornithine => Putrescine. L-Ornithine <=> Putrescine + CO2 (R00670, EC 4.1.1.17). Catalysed by ornithine decarboxylase: 106135925.
* Putrescine => Spermidine. S-Adenosylmethioninamine + Putrescine <=> 5'-Methylthioadenosine + Spermidine (R01920, EC 2.5.1.16). Catalysed by spermidine synthase: SpdS (106132294).
* Cadaverine => Aminopropylcadaverine. S-Adenosylmethioninamine + Cadaverine <=> 5'-Methylthioadenosine + Aminopropylcadaverine (R08359, EC 2.5.1.16). Catalysed by spermidine synthase: SpdS.

Modules complete in this genome
* Glutathione biosynthesis, glutamate => glutathione (M00118)
